Organism: Tripterygium wilfordii
Source: MapMan bin assignment (PLAZA 5.0)

Genes assigned to this bin (10):
TWI23G1031, TWI14G0630, TWI31G0473, TWI31G1332, TWI15G0879, TWI34G2027, TWI63G1424, TWI75G1201, TWI60G0858, TWI15G0973

MapMan bin: RNA biosynthesis > transcriptional regulation > C2C2 transcription factor superfamily > transcription factor (YABBY)
Identifier: 15.5.1.4
Parent bin: RNA biosynthesis > transcriptional regulation > C2C2 transcription factor superfamily
